Pathway: Fructose and mannose metabolism - Diaphorobacter aerolatus
KEGG pathway daer00051
Organism: Diaphorobacter aerolatus (Prokaryotes > Bacteria > Betaproteobacteria > Diaphorobacter)
Projected from a reference pathway through KEGG orthologs, so not all of it need apply to this organism.
Class: Metabolism > Carbohydrate metabolism

GDP-Man biosynthesis, Fru-6P => GDP-Man (module M01000, complete in this genome)
(1) D-Fructose 6-phosphate <=> D-Mannose 6-phosphate. D-Mannose 6-phosphate <=> D-Fructose 6-phosphate (R00772, EC 5.3.1.8). Catalysed by mannose-1-phosphate guanylyltransferase / mannose-6-phosphate isomerase: H9K75_08335.
(2) D-Mannose 6-phosphate <=> D-Mannose 1-phosphate (R01818, EC 5.4.2.8). Catalysed by phosphomannomutase: H9K75_03390.
(3) D-Mannose 1-phosphate => GDP-mannose. GTP + D-Mannose 1-phosphate <=> Diphosphate + GDP-mannose (R00885, EC 2.7.7.13). Catalysed by mannose-1-phosphate guanylyltransferase / mannose-6-phosphate isomerase: H9K75_08335.

GDP-6-deoxy-Tal biosynthesis, GDP-Man => GDP-6-deoxy-Tal (module M01019, complete in this genome)
(1) GDP-mannose => GDP-4-dehydro-6-deoxy-D-mannose. GDP-mannose <=> GDP-4-dehydro-6-deoxy-D-mannose + H2O (R00888, EC 4.2.1.47). Catalysed by GDPmannose 4,6-dehydratase: gmd (H9K75_08280).
(2) GDP-4-dehydro-6-deoxy-D-mannose => GDP-6-deoxy-D-talose. GDP-6-deoxy-D-talose + NAD+ <=> GDP-4-dehydro-6-deoxy-D-mannose + NADH + H+ (R03396, EC 1.1.1.135). Catalysed by GDP-6-deoxy-D-talose 4-dehydrogenase: H9K75_08275. Alternatively: GDP-6-deoxy-D-talose + NADP+ <=> GDP-4-dehydro-6-deoxy-D-mannose + NADPH + H+ (R03398, EC 1.1.1.135). Catalysed by GDP-6-deoxy-D-talose 4-dehydrogenase: H9K75_08275.

Further reactions
  D-Fructose 6-phosphate => D-Fructose 1,6-bisphosphate. ATP + D-Fructose 6-phosphate <=> ADP + D-Fructose 1,6-bisphosphate (R00756, EC 2.7.1.11). Catalysed by ATP-dependent phosphofructokinase / diphosphate-dependent phosphofructokinase: H9K75_18070.
  D-Fructose 6-phosphate <=> D-Fructose 1,6-bisphosphate. Diphosphate + D-Fructose 6-phosphate <=> Orthophosphate + D-Fructose 1,6-bisphosphate (R00764, EC 2.7.1.90). Catalysed by ATP-dependent phosphofructokinase / diphosphate-dependent phosphofructokinase: H9K75_18070.
  D-Fructose 1,6-bisphosphate <=> D-Glyceraldehyde 3-phosphate. D-Fructose 1,6-bisphosphate <=> Glycerone phosphate + D-Glyceraldehyde 3-phosphate (R01068, EC 4.1.2.13). Catalysed by fructose-bisphosphate aldolase, class II: H9K75_15110.
  D-Glyceraldehyde 3-phosphate <=> Glycerone phosphate (R01015, EC 5.3.1.1). Catalysed by triosephosphate isomerase (TIM): H9K75_18575.
  D-Fructose 1-phosphate <=> Glycerone phosphate + D-Glyceraldehyde (R02568, EC 4.1.2.13). Catalysed by fructose-bisphosphate aldolase, class II: H9K75_15110.
  D-Mannose => D-Mannose 6-phosphate. Protein N(pi)-phospho-L-histidine + D-Mannose <=> Protein histidine + D-Mannose 6-phosphate (R02630, EC 2.7.1.191). Catalysed by mannose PTS system EIIA component: H9K75_11620.

Modules complete in this genome
  GDP-Man biosynthesis, Fru-6P => GDP-Man (M01000)
  GDP-6-deoxy-Tal biosynthesis, GDP-Man => GDP-6-deoxy-Tal (M01019)
